superpathway of branched chain amino acid biosynthesis

Organism: Oryza nivara
Source: OnivaraCyc enzyme list, placed on PMN pathways by enzyme name (computationally predicted pathway/genome database)

Reaction steps:
[L-valine biosynthesis]
1. H+ + 2 pyruvate => (S)-2-acetolactate + CO2 (EC 2.2.1.6; ACETOLACTSYN-RXN)
   enzyme: acetolactate synthase, encoded by ONIVA02G26440, ONIVA11G08760, ONIVA10G07240, ONIVA04G08440, ONIVA04G08450, ONIVA06G31140
2. (S)-2-acetolactate + NADPH + H+ => (2R)-2,3-dihydroxy-3-methylbutanoate + NADP+ (EC 1.1.1.86; ACETOLACTREDUCTOISOM-RXN)
   enzyme: (2R)-2,3-dihydroxy-3-methylbutanoate:NADP+ oxidoreductase (isomerizing), encoded by ONIVA05G28640, ONIVA01G28130, ONIVA02G03930, ONIVA01G07950
3. (2R)-2,3-dihydroxy-3-methylbutanoate => 3-methyl-2-oxobutanoate + H2O (EC 4.2.1.9; DIHYDROXYISOVALDEHYDRAT-RXN)
   enzyme: 2,3-dihydroxy-isovalerate dehydratase, encoded by ONIVA08G26620
4. L-glutamate + 3-methyl-2-oxobutanoate <=> L-valine + 2-oxoglutarate (EC 2.6.1.42; BRANCHED-CHAINAMINOTRANSFERVAL-RXN)
   no enzyme is linked to this step in the database
[L-leucine biosynthesis]
5. acetyl-CoA + 3-methyl-2-oxobutanoate + H2O => (2S)-2-isopropylmalate + coenzyme A + H+ (EC 2.3.3.13; 2-ISOPROPYLMALATESYN-RXN)
   enzyme: 2-isopropylmalate synthase, encoded by ONIVA06G17210, ONIVA12G01800, ONIVA12G01940
6. (2S)-2-isopropylmalate <=> 2-isopropylmaleate + H2O (EC 4.2.1.33; 3-ISOPROPYLMALISOM-RXN)
   enzyme: (2S)-2-isopropylmalate hydro-lyase (2-isopropylmaleate-forming), encoded by ONIVA02G28850, ONIVA02G01860
7. 2-isopropylmaleate + H2O <=> (2R,3S)-3-isopropylmalate (EC 4.2.1.33; RXN-8991)
   enzyme: 3-isopropylmalate dehydratase, encoded by ONIVA02G28850, ONIVA02G01860
8. (2R,3S)-3-isopropylmalate + NAD+ => (2S)-2-isopropyl-3-oxosuccinate + NADH + H+ (EC 1.1.1.85; 3-ISOPROPYLMALDEHYDROG-RXN)
   enzyme: 3-isopropylmalate dehydrogenase, encoded by ONIVA03G29060
9. H+ + (2S)-2-isopropyl-3-oxosuccinate => 4-methyl-2-oxopentanoate + CO2 (RXN-7800; spontaneous)
10. L-glutamate + 4-methyl-2-oxopentanoate <=> L-leucine + 2-oxoglutarate (EC 2.6.1.6, 2.6.1.42; BRANCHED-CHAINAMINOTRANSFERLEU-RXN)
   enzyme: leucine transaminase, encoded by ONIVA05G26650, ONIVA02G12030, ONIVA10G20280, ONIVA04G19960, ONIVA03G18920, ONIVA03G01020, ONIVA02G39150
[L-isoleucine biosynthesis I (from threonine)]
11. L-threonine => (Z)-2-aminobutenoate + H2O (RXN-15122)
   enzyme: threonine deaminase, encoded by ONIVA03G33080
12. (Z)-2-aminobutenoate => 2-iminobutanoate (RXN-15121; spontaneous)
13. 2-iminobutanoate + H2O => 2-oxobutanoate + ammonium (EC 3.5.99.10; RXN-15123; spontaneous)
   follows step 11
14. H+ + pyruvate + 2-oxobutanoate => (S)-2-aceto-2-hydroxybutanoate + CO2 (EC 2.2.1.6; ACETOOHBUTSYN-RXN)
   no enzyme is linked to this step in the database
   follows step 11
15. H+ + (S)-2-aceto-2-hydroxybutanoate + NADPH => (R)-2,3-dihydroxy-3-methylpentanoate + NADP+ (EC 1.1.1.86; ACETOOHBUTREDUCTOISOM-RXN)
   no enzyme is linked to this step in the database
16. (R)-2,3-dihydroxy-3-methylpentanoate => (3S)-3-methyl-2-oxopentanoate + H2O (EC 4.2.1.9; DIHYDROXYMETVALDEHYDRAT-RXN)
   no enzyme is linked to this step in the database
17. L-glutamate + (3S)-3-methyl-2-oxopentanoate => L-isoleucine + 2-oxoglutarate (EC 2.6.1.42; BRANCHED-CHAINAMINOTRANSFERILEU-RXN)
   no enzyme is linked to this step in the database

Genes (25): ONIVA02G26440, ONIVA11G08760, ONIVA10G07240, ONIVA04G08440, ONIVA04G08450, ONIVA06G31140, ONIVA05G28640, ONIVA01G28130, ONIVA02G03930, ONIVA01G07950, ONIVA08G26620, ONIVA06G17210, ONIVA12G01800, ONIVA12G01940, ONIVA02G28850, ONIVA02G01860, ONIVA03G29060, ONIVA05G26650, ONIVA02G12030, ONIVA10G20280, ONIVA04G19960, ONIVA03G18920, ONIVA03G01020, ONIVA02G39150, ONIVA03G33080

Identifier: BRANCHED-CHAIN-AA-SYN-PWY
Synonyms: superpathway of L-leucine, L-valine, and L-isoleucine biosynthesis
Pathway class: Proteinogenic Amino Acid Biosynthesis
Sub-pathways: L-valine biosynthesis; L-isoleucine biosynthesis I (from threonine); L-leucine biosynthesis
Linked pathways: L-threonine -> L-threonine biosynthesis
Evidence in the reference record: computational
